A KEGG organism pathway
Organism: Pituophis catenifer annectens (San Diego gophersnake) (Eukaryotes > Animals > Reptiles > Squamata)
Genes are placed on KEGG's reference pathway by orthology. The organism may not use every step.

## Interactions and regulation (reference wiring, genes placed by orthology)
- 139309344 [TNF] activates 139311000 [TNFRSF1A] and TNFRSF1B.
- 139311000 [TNFRSF1A] activates TRADD.
- TRADD activates TRAF2/139309345 [TRAF2].
- TRAF2/139309345 [TRAF2] indirectly activates MTOR, MAPK9/MAPK8/MAPK10 and CHUK/IKBKG.
- MTOR inhibits IRS1 group (IRS1, IRS2, IRS4, 139324898 [IRS1]).
- CHUK/IKBKG phosphorylates NFKBIB/NFKBIA/NFKBIE.
- CHUK/IKBKG inhibits IRS1 group by phosphorylation.
- MAPK9/MAPK8/MAPK10 inhibits IRS1 group by phosphorylation.
- TNFRSF1B activates TRAF2/139309345 [TRAF2].
- NFKB1/RELA dissociates from NFKBIB/NFKBIA/NFKBIE.
- NFKB1/RELA induces expression of SOCS3.
- SOCS3 inhibits IRS1 group, LEPR and JAK2.
- LEPR activates JAK2.
- LEPR indirectly activates PPARA and STK11.
- JAK2 activates PTPN11/139325914 [PTPN11] by phosphorylation.
- PPARA induces expression of CPT1A/CPT1B.
- PPARA is linked to Long-chain fatty acid (relation type not given).
- CPT1A/CPT1B is linked to ACSL6 group (ACSL6, ACSL3, ACSL5, ACSL1, ACSL4, ACSBG2, ACSBG1) via Acyl-CoA.
- ACSL6 group is linked to Fatty acid (relation type not given).
- STK11 activates PRKAA1 group (PRKAA1, PRKAA2, PRKAB2, PRKAB1, PRKAG1, PRKAG3) by phosphorylation.
- PRKAA1 group indirectly activates SLC2A4/SLC2A1.
- PRKAA1 group indirectly inhibits PCK1/PCK2.
- PRKAA1 group inhibits ACACB by phosphorylation.
- ACACB is linked to CPT1A/CPT1B via Malonyl-CoA.
- PRKCQ activates CHUK/IKBKG and MAPK9/MAPK8/MAPK10.
- PRKCQ is linked to Diacylglycerol (relation type not given).
- AKT1/AKT2/AKT3 is linked to N-Acylsphingosine (relation type not given).
- CD36 is linked to Fatty acid (relation type not given).
- LEP activates LEPR.
- ADIPOQ activates ADIPOR1/ADIPOR2.
- ADIPOR1/ADIPOR2 indirectly activates PPARA.
- ADIPOR1/ADIPOR2 binds APPL1.
- Calcium cation activates CAMKK2.
- CAMKK2 activates PRKAA1 group by phosphorylation.
- RXRA/RXRB/RXRG is linked to 9-cis-Retinoic acid (relation type not given).

## Genes
- PCK1 (139314449): phosphoenolpyruvate carboxykinase (GTP) [K01596; EC 4.1.1.32]
- PCK2 (139324872): phosphoenolpyruvate carboxykinase (GTP) [K01596; EC 4.1.1.32]
- ACSL6 (139309721): (RefSeq) long-chain-fatty-acid--CoA ligase 6 isoform X1 [K01897; EC 6.2.1.3]
- ACSL3 (139317984): (RefSeq) fatty acid CoA ligase Acsl3 isoform X1 [K01897; EC 6.2.1.3]
- ACSL5 (139318702): (RefSeq) long-chain-fatty-acid--CoA ligase 5 [K01897; EC 6.2.1.3]
- ACSL1 (139320648): (RefSeq) long-chain-fatty-acid--CoA ligase 1 isoform X1 [K01897; EC 6.2.1.3]
- ACSL4 (139322569): (RefSeq) long-chain-fatty-acid--CoA ligase 4 isoform X1 [K01897; EC 6.2.1.3]
- ACACB (139322211): acetyl-CoA carboxylase / biotin carboxylase 2 [K01946; EC 6.4.1.2, 6.3.4.14, 2.1.3.15]
- NFKB1 (139320752): (RefSeq) nuclear factor NF-kappa-B p105 subunit [K02580]
- NFKBIB (139320976): (RefSeq) NF-kappa-B inhibitor beta [K02581]
- 139309344: tumor necrosis factor superfamily, member 2 [K03156]
- 139311000: tumor necrosis factor receptor superfamily member 1A [K03158]
- TRADD (139323626): tumor necrosis factor receptor type 1-associated DEATH domain protein [K03171]
- 139309345: TNF receptor-associated factor 2 [K03173; EC 2.3.2.27]
- TRAF2 (139325827): TNF receptor-associated factor 2 [K03173; EC 2.3.2.27]
- MAPK9 (139312456): (RefSeq) mitogen-activated protein kinase 9 [K04440; EC 2.7.11.24]
- MAPK8 (139316610): (RefSeq) mitogen-activated protein kinase 8 isoform X1 [K04440; EC 2.7.11.24]
- MAPK10 (139320656): (RefSeq) mitogen-activated protein kinase 10 isoform X1 [K04440; EC 2.7.11.24]
- JAK2 (139313176): (RefSeq) tyrosine-protein kinase JAK2 isoform X1 [K04447; EC 2.7.10.2]
- AKT1 (139315828): (RefSeq) RAC-alpha serine/threonine-protein kinase isoform X1 [K04456; EC 2.7.11.1]
- AKT2 (139320907): (RefSeq) RAC-beta serine/threonine-protein kinase isoform X1 [K04456; EC 2.7.11.1]
- AKT3 (139321723): (RefSeq) RAC-gamma serine/threonine-protein kinase [K04456; EC 2.7.11.1]
- CHUK (139316438): (RefSeq) inhibitor of nuclear factor kappa-B kinase subunit alpha isoform X1 [K04467; EC 2.7.11.10]
- SOCS3 (139312677): suppressor of cytokine signaling 3 [K04696]
- NFKBIA (139308013): (RefSeq) NF-kappa-B inhibitor alpha [K04734]
- RELA (139321545): (RefSeq) transcription factor p65 [K04735]
- LEPR (139313984): leptin receptor [K05062]
- TNFRSF1B (139326177): tumor necrosis factor receptor superfamily member 1B [K05141]
- 139319243: pro-opiomelanocortin-like [K05228]
- AGRP (139323689): agouti related protein [K05231]
- LEP (139319612): leptin [K05424]
- NFKBIE (139321309): (RefSeq) NF-kappa-B inhibitor epsilon [K05872]
- CD36 (139325955): (RefSeq) platelet glycoprotein 4 [K06259]
- IRS2 (139309163): insulin receptor substrate 2 [K07187]
- IRS4 (139322895): insulin receptor substrate 2 [K07187]
- SLC2A4 (139324911): MFS transporter, SP family, solute carrier family 2 (facilitated glucose transporter), member 4 [K07191]
- PRKAA1 (139311481): (RefSeq) 5'-AMP-activated protein kinase catalytic subunit alpha-1 isoform X1 [K07198; EC 2.7.11.31]
- PRKAA2 (139314009): (RefSeq) 5'-AMP-activated protein kinase catalytic subunit alpha-2 [K07198; EC 2.7.11.31]
- PRKAB2 (139313734): 5'-AMP-activated protein kinase, regulatory beta subunit [K07199]
- PRKAB1 (139321944): 5'-AMP-activated protein kinase, regulatory beta subunit [K07199]
- PRKAG1 (139312779): 5'-AMP-activated protein kinase, regulatory gamma subunit [K07200]
- PRKAG3 (139325256): 5'-AMP-activated protein kinase, regulatory gamma subunit [K07200]
- PPARGC1A (139320291): alpha peroxisome proliferator-activated receptor gamma coactivator 1-alpha [K07202]
- MTOR (139326098): (RefSeq) serine/threonine-protein kinase mTOR [K07203; EC 2.7.11.1]
- IKBKG (139312951): (RefSeq) NF-kappa-B essential modulator isoform X1 [K07210]
- PTPN11 (139321643): tyrosine-protein phosphatase non-receptor type 11 [K07293; EC 3.1.3.48]
- 139325914: tyrosine-protein phosphatase non-receptor type 11 [K07293; EC 3.1.3.48]
- PPARA (139319114): (RefSeq) LOW QUALITY PROTEIN: peroxisome proliferator-activated receptor alpha [K07294]
- ADIPOQ (139318596): adiponectin [K07296]
- ADIPOR1 (139310835): adiponectin receptor [K07297]
- ADIPOR2 (139319050): adiponectin receptor [K07297]
- STK11 (139317359): (RefSeq) serine/threonine-protein kinase STK11 isoform X1 [K07298; EC 2.7.11.1]
- SLC2A1 (139326209): MFS transporter, SP family, solute carrier family 2 (facilitated glucose transporter), member 1 [K07299]
- CAMKK2 (139321711): (RefSeq) calcium/calmodulin-dependent protein kinase kinase 2 isoform X1 [K07359; EC 2.7.11.17]
- RXRA (139325550): (RefSeq) retinoic acid receptor RXR-alpha isoform X1 [K08524]
- RXRB (139311702): (RefSeq) retinoic acid receptor RXR-beta isoform X1 [K08525]
- RXRG (139313744): (RefSeq) retinoic acid receptor RXR-gamma [K08526]
- APPL1 (139312292): DCC-interacting protein 13 alpha [K08733]
- CPT1A (139308640): carnitine O-palmitoyltransferase 1, liver isoform [K08765; EC 2.3.1.21]
- ACSBG2 (139308406): long-chain-fatty-acid---CoA ligase [K15013; EC 6.2.1.3]
- ACSBG1 (139324110): long-chain-fatty-acid---CoA ligase [K15013; EC 6.2.1.3]
- IRS1 (139318432): insulin receptor substrate 1 [K16172]
- 139324898: insulin receptor substrate 1 [K16172]
- PRKCQ (139319917): (RefSeq) protein kinase C theta type [K18052; EC 2.7.11.13]
- CPT1B (139319711): carnitine O-palmitoyltransferase 1, muscle isoform [K19523; EC 2.3.1.21]

Name of this pathway: Adipocytokine signaling pathway - Pituophis catenifer annectens (San Diego gophersnake)
KEGG pathway pcae04920
Class: Organismal Systems > Endocrine system

Increased adipocyte volume and number are positively correlated with leptin production, and negatively correlated with production of adiponectin. Leptin is an important regulator of energy intake and metabolic rate primarily by acting at hypothalamic nuclei. Leptin exerts its anorectic effects by modulating the levels of neuropeptides such as NPY, AGRP, and alpha-MSH. This leptin action is through the JAK kinase, STAT3 phosphorylation, and nuclear transcriptional effect. Adiponectin lowers plasma glucose and FFAs. These effects are partly accounted for by adiponectin-induced AMPK activation, which in turn stimulates skeletal muscle fatty acid oxidation and glucose uptake. Furthermore, activation of AMPK by adiponectin suppresses endogenous glucose production, concomitantly with inhibition of PEPCK and G6Pase expression. The proinflammatory cytokine TNFalpha has been implicated as a link between obesity and insulin resistance. TNFalpha interferes with early steps of insulin signaling. Several data have shown that TNFalpha inhibits IRS1 tyrosine phosphorylation by promoting its serine phosphorylation. Among the serine/threonine kinases activated by TNFalpha, JNK, mTOR and IKK have been shown to be involved in this phosphorylation.
